MapMan bin: Phytohormone action > signalling peptides > NCRP (non-cysteine-rich-peptide) category > CIF-peptide activity > CIF/TWS1-peptide receptor (GSO)
Species: Setaria italica
Database: MapMan bin assignment (PLAZA 5.0)
Identifier: 11.10.1.4.3
Parent bin: Phytohormone action > signalling peptides > NCRP (non-cysteine-rich-peptide) category > CIF-peptide activity

Genes assigned to this bin (2):
- Seita.2G320400
- Seita.3G101400
